Protein translocation > mitochondrion > inner mitochondrion membrane TIM22 insertion system > component Tim22
Hordeum vulgare, MapMan bin assignment (PLAZA 5.0)

Identifier: 23.2.4.1
Parent bin: Protein translocation > mitochondrion > inner mitochondrion membrane TIM22 insertion system

Genes assigned to this bin (2):
- Horvu_MOREX_4H01G304300
- Horvu_MOREX_5H01G646700
